# Histidine metabolism - Proteiniborus sp. MB09-C3
KEGG pathway prom00340
Organism: Proteiniborus sp. MB09-C3 (Prokaryotes > Bacteria > Clostridia > Proteiniborus)
The steps and any description are KEGG's general ones. This genome's genes are matched to them by orthology.
Only part of this genome's gene assignments is listed here.
Class: Metabolism > Amino acid metabolism

## Histidine degradation, histidine => N-formiminoglutamate => glutamate (module M00045, complete in this genome)
1. L-Histidine => Urocanate. L-Histidine <=> Urocanate + Ammonia (R01168, EC 4.3.1.3). Catalysed by histidine ammonia-lyase: hutH (QO263_10035).
2. Urocanate => 4-Imidazolone-5-propanoate. Reaction R02914.
3. 4-Imidazolone-5-propanoate => N-Formimino-L-glutamate. 4-Imidazolone-5-propanoate + H2O <=> N-Formimino-L-glutamate (R02288, EC 3.5.2.7). Catalysed by imidazolonepropionase: hutI (QO263_10050).
4. N-Formimino-L-glutamate => N-Formyl-L-glutamate. Reaction R02286.
5. N-Formyl-L-glutamate => L-Glutamate. Reaction R00525.
Alternative to steps 4-5: N-Formimino-L-glutamate <=> L-Glutamate. 5-Formiminotetrahydrofolate + L-Glutamate <=> Tetrahydrofolate + N-Formimino-L-glutamate (R02287, EC 2.1.2.5). Catalysed by glutamate formiminotransferase / 5-formyltetrahydrofolate cyclo-ligase: ftcD (QO263_02260), ftcD (QO263_10045).

## Further reactions
3-(Imidazol-4-yl)-2-oxopropyl phosphate <=> L-Histidinol phosphate. L-Histidinol phosphate + 2-Oxoglutarate <=> 3-(Imidazol-4-yl)-2-oxopropyl phosphate + L-Glutamate (R03243, EC 2.6.1.9). Catalysed by histidinol-phosphate aminotransferase: hisC (QO263_05175).
L-Histidinol phosphate => L-Histidinol. L-Histidinol phosphate + H2O <=> L-Histidinol + Orthophosphate (R03013, EC 3.1.3.15). Catalysed by histidinol-phosphatase (PHP family): QO263_09960.

## Modules complete in this genome
Histidine degradation, histidine => N-formiminoglutamate => glutamate (M00045)
